A KEGG organism pathway
Organism: Aminithiophilus ramosus (Prokaryotes > Bacteria > Synergistota > Aminithiophilus)
Genes are placed on KEGG's reference pathway by orthology. The organism may not use every step.

Interactions and regulation (reference wiring, genes placed by orthology)
KAR29_06020 [MMAB] activates Cob(II)alamin by binding.
Cobamide coenzyme activates scpA/KAR29_10955 [MUT].
Cobamide coenzyme binds meaB.
meaB binds scpA/KAR29_10955 [MUT].

Genes
KAR29_06020: cob(I)yrinic acid a,c-diamide adenosyltransferase [K00798; EC 2.5.1.17]
meaB (KAR29_10965): methylmalonyl Co-A mutase-associated GTPase MeaB [K07588; EC 3.6.5.-]
meaB (KAR29_07045): methylmalonyl Co-A mutase-associated GTPase MeaB [K07588; EC 3.6.5.-]
KAR29_10955: acyl-CoA mutase large subunit family protein [K01847; EC 5.4.99.2]
scpA (KAR29_10960): methylmalonyl-CoA mutase [K01847; EC 5.4.99.2]
KAR29_11800: homocysteine S-methyltransferase family protein [K00548; EC 2.1.1.13]

Name of this pathway: Cobalamin transport and metabolism - Aminithiophilus ramosus
KEGG pathway aram04980
Class: Organismal Systems > Digestive system
